Fatty acid biosynthesis in Cognatundibacterium oligocarboniphilum

Class: Lipid metabolism. Proteins placed by automatic annotation (unreviewed entries).

Member: enoyl-[acyl-carrier-protein] reductase (NADH) (EC 1.3.1.9). Genes: fabI (HV832_13750, A0A850QID4), fabI (HV832_04365, A0A850QJY8)
  a 2,3-saturated acyl-[ACP] + NAD(+) = a (2E)-enoyl-[ACP] + NADH + H(+) [RHEA:10240]
Member: beta-ketoacyl-[acyl-carrier-protein] synthase III (EC 2.3.1.180). Genes: fabH (HV832_10845, A0A850QQI8)
  malonyl-[ACP] + acetyl-CoA + H(+) = 3-oxobutanoyl-[ACP] + CO2 + CoA [RHEA:12080]
Member: 3-oxoacyl-[acyl-carrier-protein] reductase (EC 1.1.1.100). Genes: fabG (HV832_10855, A0A850QGA2)
  a (3R)-hydroxyacyl-[ACP] + NADP(+) = a 3-oxoacyl-[ACP] + NADPH + H(+) [RHEA:17397]
Member: beta-ketoacyl-[acyl-carrier-protein] synthase I (EC 2.3.1.41); beta-ketoacyl-[acyl-carrier-protein] synthase II (EC 2.3.1.179). Genes: fabF (HV832_10865, A0A850QNQ6)
  a fatty acyl-[ACP] + malonyl-[ACP] + H(+) = a 3-oxoacyl-[ACP] + holo-[ACP] + CO2 [RHEA:22836]
  (9Z)-hexadecenoyl-[ACP] + malonyl-[ACP] + H(+) = 3-oxo-(11Z)-octadecenoyl-[ACP] + holo-[ACP] + CO2 [RHEA:55040]
Other members. Genes: acpP (HV832_10860, A0A850QGQ2), HV832_12055 (A0A850QQ97)
